A KEGG organism pathway
Organism: Shouchella clausii (Prokaryotes > Bacteria > Bacilli > Shouchella)
Genes are placed on KEGG's reference pathway by orthology. The organism may not use every step.

[Reaction sequence 1]
(1) L-Aspartate => 4-Phospho-L-aspartate. ATP + L-Aspartate <=> ADP + 4-Phospho-L-aspartate (R00480, EC 2.7.2.4). Catalysed by aspartate kinase: ABC1763, dapG (ABC2215).
(2) 4-Phospho-L-aspartate => L-Aspartate 4-semialdehyde. L-Aspartate 4-semialdehyde + Orthophosphate + NADP+ <=> 4-Phospho-L-aspartate + NADPH + H+ (R02291, EC 1.2.1.11). Catalysed by aspartate-semialdehyde dehydrogenase: asd (ABC2216).
(3) L-Aspartate 4-semialdehyde <=> L-Homoserine. L-Homoserine + NAD+ <=> L-Aspartate 4-semialdehyde + NADH + H+ (R01773, EC 1.1.1.3). Catalysed by homoserine dehydrogenase: ABC0023, ABC1578, hom (ABC2942). Alternatively: L-Homoserine + NADP+ <=> L-Aspartate 4-semialdehyde + NADPH + H+ (R01775, EC 1.1.1.3). Catalysed by homoserine dehydrogenase: ABC0023, ABC1578, hom.
(4) L-Homoserine => O-Phospho-L-homoserine. ATP + L-Homoserine <=> ADP + O-Phospho-L-homoserine (R01771, EC 2.7.1.39). Catalysed by homoserine kinase: thrB (ABC2940).
(5) O-Phospho-L-homoserine => L-Threonine. O-Phospho-L-homoserine + H2O <=> L-Threonine + Orthophosphate (R01466, EC 4.2.3.1). Catalysed by threonine synthase: thrC (ABC2941), ABC3183.

[Reaction sequence 2]
(1) L-Aspartate => 4-Phospho-L-aspartate. Reaction R00480 (ABC1763, dapG), as in step 1 of reaction sequence 1.
(2) 4-Phospho-L-aspartate => L-Aspartate 4-semialdehyde. Reaction R02291 (asd), as in step 2 of reaction sequence 1.
(3) L-Aspartate 4-semialdehyde => L-2,4-Diaminobutanoate. L-Glutamate + L-Aspartate 4-semialdehyde <=> 2-Oxoglutarate + L-2,4-Diaminobutanoate (R06977, EC 2.6.1.76). Catalysed by diaminobutyrate-2-oxoglutarate transaminase: ectB (ABC0335).
(4) L-2,4-Diaminobutanoate => N(gamma)-Acetyldiaminobutyrate. L-2,4-Diaminobutanoate + Acetyl-CoA <=> N(gamma)-Acetyldiaminobutyrate + CoA (R06978, EC 2.3.1.178). Catalysed by L-2,4-diaminobutyric acid acetyltransferase: ectA (ABC0334).
(5) N(gamma)-Acetyldiaminobutyrate => Ectoine. N(gamma)-Acetyldiaminobutyrate <=> H2O + Ectoine (R06979, EC 4.2.1.108). Catalysed by L-ectoine synthase: ectC (ABC0336).

[Reaction sequence 3]
(1) Choline => Betaine aldehyde. Choline + NAD+ <=> Betaine aldehyde + NADH + H+ (R08557, EC 1.1.1.1). Catalysed by choline dehydrogenase: gbsB (ABC0979). Alternatively: Choline + NADP+ <=> Betaine aldehyde + NADPH + H+ (R08558, EC 1.1.1.1). Catalysed by choline dehydrogenase: gbsB.
(2) Betaine aldehyde => Betaine. Betaine aldehyde + NAD+ + H2O <=> Betaine + NADH + 2 H+ (R02565, EC 1.2.1.8). Catalysed by betaine-aldehyde dehydrogenase: gbsA (ABC0980). Alternatively: Betaine aldehyde + NADP+ + H2O <=> Betaine + NADPH + 2 H+ (R02566, EC 1.2.1.8). Catalysed by betaine-aldehyde dehydrogenase: gbsA.

[Reaction sequence 4]
(1) 3-Phospho-D-glycerate <=> 3-Phosphonooxypyruvate. 3-Phospho-D-glycerate + NAD+ <=> 3-Phosphonooxypyruvate + NADH + H+ (R01513, EC 1.1.1.95). Catalysed by D-3-phosphoglycerate dehydrogenase / 2-oxoglutarate reductase: serA (ABC1843).
(2) 3-Phosphonooxypyruvate <=> O-Phospho-L-serine. O-Phospho-L-serine + 2-Oxoglutarate <=> 3-Phosphonooxypyruvate + L-Glutamate (R04173, EC 2.6.1.52). Catalysed by phosphoserine aminotransferase: serC (ABC1531).
(3) O-Phospho-L-serine => L-Serine. O-Phospho-L-serine + H2O <=> L-Serine + Orthophosphate (R00582, EC 3.1.3.3). Catalysed by phosphoserine phosphatase: ABC1932.

[Reaction sequence 5]
(1) Glycine + Lipoylprotein <=> [Protein]-S8-aminomethyldihydrolipoyllysine + CO2 (R03425, EC 1.4.4.2). Catalysed by glycine cleavage system P protein (glycine dehydrogenase) subunit 1: gcvPA (ABC2494); glycine cleavage system P protein (glycine dehydrogenase) subunit 2: gcvPB (ABC2493).
(2) [Protein]-S8-aminomethyldihydrolipoyllysine + Tetrahydrofolate <=> Dihydrolipoylprotein + 5,10-Methylenetetrahydrofolate + Ammonia (R04125, EC 2.1.2.10). Catalysed by glycine cleavage system T protein (aminomethyltransferase): gcvT (ABC2495).
(3) Dihydrolipoylprotein => Lipoylprotein. Dihydrolipoylprotein + NAD+ <=> Lipoylprotein + NADH + H+ (R03815, EC 1.8.1.4). Catalysed by dihydrolipoyl dehydrogenase: pdhD (ABC2417), lpd (ABC2452), acoL (ABC2787).
(4) From the substrate of step 2: Glycine + Tetrahydrofolate => Ammonia + 5,10-Methylenetetrahydrofolate. Glycine + Tetrahydrofolate + NAD+ <=> 5,10-Methylenetetrahydrofolate + Ammonia + CO2 + NADH + H+ (R01221, EC 1.4.1.27). Catalysed by glycine cleavage system P protein (glycine dehydrogenase) subunit 1: gcvPA; glycine cleavage system P protein (glycine dehydrogenase) subunit 2: gcvPB; dihydrolipoyl dehydrogenase: pdhD, lpd, acoL; glycine cleavage system T protein (aminomethyltransferase): gcvT; glycine cleavage system H protein: gcvH (ABC2986).

[Further reactions]
- Glycine <=> L-Serine. 5,10-Methylenetetrahydrofolate + Glycine + H2O <=> Tetrahydrofolate + L-Serine (R00945, EC 2.1.2.1). Catalysed by glycine hydroxymethyltransferase: glyA (ABC3863).
- L-Serine => Pyruvate. L-Serine <=> Pyruvate + Ammonia (R00220, EC 4.3.1.17, 4.3.1.19). Catalysed by L-serine dehydratase: sdaAA (ABC2306), sdaAB (ABC2307); threonine dehydratase: ABC1181, ilvA (ABC2049).
- Ectoine => N(alpha)-Acetyl-L-2,4-diaminobutyrate. Ectoine + H2O <=> N(alpha)-Acetyl-L-2,4-diaminobutyrate (R09800, EC 3.5.4.44). Catalysed by ectoine hydrolase: ABC0020.
- L-Cystathionine <=> L-Cysteine. L-Cystathionine + H2O <=> L-Cysteine + Ammonia + 2-Oxobutanoate (R01001, EC 4.4.1.1). Catalysed by cystathionine gamma-lyase / homocysteine desulfhydrase: ABC1945.
- Ectoine => 5-Hydroxyectoine. Ectoine + 2-Oxoglutarate + Oxygen <=> 5-Hydroxyectoine + Succinate + CO2 (R08050, EC 1.14.11.55). Catalysed by ectoine hydroxylase: ABC3489.
- 5-Hydroxyectoine <=> (2S,3S)-2-Acetamido-3-hydroxy-4-aminobutyrate. 5-Hydroxyectoine + H2O <=> (2S,3S)-2-Acetamido-3-hydroxy-4-aminobutyrate (R13638, EC 3.5.4.44). Catalysed by ectoine hydrolase: ABC0020.
- L-Threonine => 2-Oxobutanoate. L-Threonine <=> 2-Oxobutanoate + Ammonia (R00996, EC 4.3.1.19). Catalysed by threonine dehydratase: ABC1181, ilvA.
- L-Serine <=> D-Serine (R00589, EC 5.1.1.10). Catalysed by amino-acid racemase: racX (ABC3598).
- D-Serine <=> Pyruvate. D-Serine <=> Pyruvate + Ammonia (R00221, EC 4.3.1.18). Catalysed by D-serine dehydratase: dsdA (ABC1954).
- L-Serine => L-Tryptophan. L-Serine + Indoleglycerol phosphate <=> L-Tryptophan + D-Glyceraldehyde 3-phosphate + H2O (R02722, EC 4.2.1.20). Catalysed by tryptophan synthase alpha chain: trpA (ABC1900); tryptophan synthase beta chain: trpB (ABC1899).
- D-Glycerate <=> Hydroxypyruvate. D-Glycerate + NAD+ <=> Hydroxypyruvate + NADH + H+ (R01388, EC 1.1.1.81). Catalysed by glyoxylate/hydroxypyruvate/2-ketogluconate reductase: ABC0092.
- D-Glycerate <=> Hydroxypyruvate. D-Glycerate + NADP+ <=> Hydroxypyruvate + NADPH + H+ (R01392, EC 1.1.1.79, 1.1.1.81). Catalysed by glyoxylate/hydroxypyruvate/2-ketogluconate reductase: ABC0092.
- D-Glycerate => 2-Phospho-D-glycerate. D-Glycerate + ATP <=> 2-Phospho-D-glycerate + ADP (R08572, EC 2.7.1.165). Catalysed by glycerate 2-kinase: ABC0745.
- 2-Phospho-D-glycerate <=> 3-Phospho-D-glycerate (R01518, EC 5.4.2.11, 5.4.2.12). Catalysed by 2,3-bisphosphoglycerate-dependent phosphoglycerate mutase: ABC1244, ABC1431; 2,3-bisphosphoglycerate-independent phosphoglycerate mutase: pgm (ABC3018).

[Compounds on the reference map, across all species]
CO2; Ammonia; Pyruvate; Glycine; Glyoxylate; L-Aspartate; L-Serine; L-Tryptophan; L-Cysteine; Tetrahydrofolate; 2-Oxobutanoate; Choline; 5,10-Methylenetetrahydrofolate; Hydroxypyruvate; L-Threonine; 3-Phospho-D-glycerate; Sarcosine; D-Glycerate; L-Homoserine; Creatine; 5-Aminolevulinate; L-Aspartate 4-semialdehyde; Methylglyoxal; Betaine aldehyde; Guanidinoacetate; 2-Phospho-D-glycerate; Betaine; D-Serine; 1,3-Diaminopropane; O-Phospho-L-serine; N,N-Dimethylglycine; O-Phospho-L-homoserine; [Protein]-S8-aminomethyldihydrolipoyllysine; Aminoacetone; Lipoylprotein; L-Cystathionine; Phosphatidylserine; Dihydrolipoylprotein; 4-Phospho-L-aspartate; (R)-1-Aminopropan-2-ol; 3-Phosphonooxypyruvate; L-2,4-Diaminobutanoate; L-2-Amino-3-oxobutanoic acid; L-Allothreonine; Ectoine; N(gamma)-Acetyldiaminobutyrate; 5-Hydroxyectoine; N(alpha)-Acetyl-L-2,4-diaminobutyrate

Name of this pathway: Glycine, serine and threonine metabolism - Shouchella clausii
KEGG pathway bcl00260
Class: Metabolism > Amino acid metabolism

Serine is derived from 3-phospho-D-glycerate, an intermediate of glycolysis, and glycine is derived from serine. Threonine is an essential amino acid, which animals cannot synthesize. In bacteria and plants, threonine is derived from aspartate.

[Modules complete in this genome]
- Serine biosynthesis, glycerate-3P => serine (M00020)
- Ectoine biosynthesis, aspartate => ectoine (M00033)
- Threonine biosynthesis, aspartate => homoserine => threonine (M00018)
- Betaine biosynthesis, choline => betaine (M00555)
- Glycine cleavage system (M00621)

[Related pathways]
- Glycolysis / Gluconeogenesis; Citrate cycle (TCA cycle); Purine metabolism; Alanine, aspartate and glutamate metabolism; Cysteine and methionine metabolism; Valine, leucine and isoleucine biosynthesis; Lysine biosynthesis; Arginine and proline metabolism; Cyanoamino acid metabolism; D-Amino acid metabolism; Glycerophospholipid metabolism; Sphingolipid metabolism; Pyruvate metabolism; Glyoxylate and dicarboxylate metabolism; Propanoate metabolism; Methane metabolism; Porphyrin metabolism; Sulfur metabolism
